CDP-diacylglycerol biosynthesis in Spiroplasma turonicum

Class: Phospholipid metabolism. Proteins placed by automatic annotation (unreviewed entries).

Sub-pathway: CDP-diacylglycerol from sn-glycerol 3-phosphate
Step 3 of 3: phosphatidate cytidylyltransferase (EC 2.7.7.41). Genes: cdsA (STURON_00263, A0A0K1P5R5)
  a 1,2-diacyl-sn-glycero-3-phosphate + CTP + H(+) = a CDP-1,2-diacyl-sn-glycerol + diphosphate [RHEA:16229]
